Valine, leucine and isoleucine degradation - Fopius arisanus
KEGG pathway fas00280
Organism: Fopius arisanus (Eukaryotes > Animals > Insects > Hymenoptera)
Derived from the reference map by orthology, which does not show that the pathway is active here.
Class: Metabolism > Amino acid metabolism

## Leucine degradation, leucine => acetoacetate + acetyl-CoA (module M00036, complete in this genome)
(1) L-Leucine <=> 4-Methyl-2-oxopentanoate. L-Leucine + 2-Oxoglutarate <=> 4-Methyl-2-oxopentanoate + L-Glutamate (R01090, EC 2.6.1.42). Catalysed by branched-chain amino acid aminotransferase: Bcat (105264940).
(2) 4-Methyl-2-oxopentanoate + Enzyme N6-(lipoyl)lysine => [Dihydrolipoyllysine-residue (2-methylpropanoyl)transferase] S-(3-methylbutanoyl)dihydrolipoyllysine. 4-Methyl-2-oxopentanoate + Thiamin diphosphate <=> 3-Methyl-1-hydroxybutyl-ThPP + CO2 (R07601, EC 1.2.4.4). Catalysed by 2-oxoisovalerate dehydrogenase E1 component subunit alpha: BckdhA (105272361); 2-oxoisovalerate dehydrogenase E1 component subunit beta: BckdhB (105265160). Then: 3-Methyl-1-hydroxybutyl-ThPP + Enzyme N6-(lipoyl)lysine <=> [Dihydrolipoyllysine-residue (2-methylpropanoyl)transferase] S-(3-methylbutanoyl)dihydrolipoyllysine + Thiamin diphosphate (R07602, EC 1.2.4.4). Catalysed by 2-oxoisovalerate dehydrogenase E1 component subunit alpha: BckdhA; 2-oxoisovalerate dehydrogenase E1 component subunit beta: BckdhB.
(3) [Dihydrolipoyllysine-residue (2-methylpropanoyl)transferase] S-(3-methylbutanoyl)dihydrolipoyllysine => 3-Methylbutanoyl-CoA + Enzyme N6-(dihydrolipoyl)lysine. 3-Methylbutanoyl-CoA + Enzyme N6-(dihydrolipoyl)lysine <=> CoA + [Dihydrolipoyllysine-residue (2-methylpropanoyl)transferase] S-(3-methylbutanoyl)dihydrolipoyllysine (R04097, EC 2.3.1.168). Catalysed by 2-oxoisovalerate dehydrogenase E2 component (dihydrolipoyl transacylase): Dbct (105262896).
(4) Enzyme N6-(dihydrolipoyl)lysine => Enzyme N6-(lipoyl)lysine. Enzyme N6-(dihydrolipoyl)lysine + NAD+ <=> Enzyme N6-(lipoyl)lysine + NADH + H+ (R07618, EC 1.8.1.4). Catalysed by dihydrolipoyl dehydrogenase: 105269149.
(5) From the product of step 3: 3-Methylbutanoyl-CoA => 3-Methylcrotonyl-CoA. 3-Methylbutanoyl-CoA + FAD <=> 3-Methylcrotonyl-CoA + FADH2 (R04095, EC 1.3.8.4, 1.3.8.7). Catalysed by acyl-CoA dehydrogenase: Mcad (105273369); isovaleryl-CoA dehydrogenase: 105264896.
(6) 3-Methylcrotonyl-CoA => 3-Methylglutaconyl-CoA. ATP + 3-Methylcrotonyl-CoA + HCO3- <=> ADP + Orthophosphate + 3-Methylglutaconyl-CoA (R04138, EC 6.4.1.4). Catalysed by 3-methylcrotonyl-CoA carboxylase alpha subunit: Mccc1 (105262689); 3-methylcrotonyl-CoA carboxylase beta subunit: Mccc2 (105265742).
(7) 3-Methylglutaconyl-CoA <=> (S)-3-Hydroxy-3-methylglutaryl-CoA. (S)-3-Hydroxy-3-methylglutaryl-CoA <=> 3-Methylglutaconyl-CoA + H2O (R02085, EC 4.2.1.18). Catalysed by methylglutaconyl-CoA hydratase: 105273630.
(8) (S)-3-Hydroxy-3-methylglutaryl-CoA => Acetoacetate. (S)-3-Hydroxy-3-methylglutaryl-CoA <=> Acetyl-CoA + Acetoacetate (R01360, EC 4.1.3.4). Catalysed by hydroxymethylglutaryl-CoA lyase: Hmgcl (105265499).

## Further reactions
* 3-Methyl-2-oxobutanoic acid + Thiamin diphosphate => 2-Methyl-1-hydroxypropyl-ThPP. 3-Methyl-2-oxobutanoic acid + Thiamin diphosphate <=> 2-Methyl-1-hydroxypropyl-ThPP + CO2 (R07599, EC 1.2.4.4). Catalysed by 2-oxoisovalerate dehydrogenase E1 component subunit alpha: BckdhA; 2-oxoisovalerate dehydrogenase E1 component subunit beta: BckdhB.
* 2-Methyl-1-hydroxypropyl-ThPP + Enzyme N6-(lipoyl)lysine <=> [Dihydrolipoyllysine-residue (2-methylpropanoyl)transferase] S-(2-methylpropanoyl)dihydrolipoyllysine + Thiamin diphosphate (R07600, EC 1.2.4.4). Catalysed by 2-oxoisovalerate dehydrogenase E1 component subunit alpha: BckdhA; 2-oxoisovalerate dehydrogenase E1 component subunit beta: BckdhB.
* (S)-3-Methyl-2-oxopentanoic acid + Thiamin diphosphate => 2-Methyl-1-hydroxybutyl-ThPP. (S)-3-Methyl-2-oxopentanoic acid + Thiamin diphosphate <=> 2-Methyl-1-hydroxybutyl-ThPP + CO2 (R07603, EC 1.2.4.4). Catalysed by 2-oxoisovalerate dehydrogenase E1 component subunit alpha: BckdhA; 2-oxoisovalerate dehydrogenase E1 component subunit beta: BckdhB.
* Enzyme N6-(lipoyl)lysine + 2-Methyl-1-hydroxybutyl-ThPP => [Dihydrolipoyllysine-residue (2-methylpropanoyl)transferase] S-(2-methylbutanoyl)dihydrolipoyllysine + Thiamin diphosphate. 2-Methyl-1-hydroxybutyl-ThPP + Enzyme N6-(lipoyl)lysine <=> [Dihydrolipoyllysine-residue (2-methylpropanoyl)transferase] S-(2-methylbutanoyl)dihydrolipoyllysine + Thiamin diphosphate (R07604, EC 1.2.4.4). Catalysed by 2-oxoisovalerate dehydrogenase E1 component subunit alpha: BckdhA; 2-oxoisovalerate dehydrogenase E1 component subunit beta: BckdhB.
* [Dihydrolipoyllysine-residue (2-methylpropanoyl)transferase] S-(2-methylbutanoyl)dihydrolipoyllysine => (S)-2-Methylbutanoyl-CoA + Enzyme N6-(dihydrolipoyl)lysine. (S)-2-Methylbutanoyl-CoA + Enzyme N6-(dihydrolipoyl)lysine <=> CoA + [Dihydrolipoyllysine-residue (2-methylpropanoyl)transferase] S-(2-methylbutanoyl)dihydrolipoyllysine (R03174, EC 2.3.1.168). Catalysed by 2-oxoisovalerate dehydrogenase E2 component (dihydrolipoyl transacylase): Dbct.
* (S)-2-Methylbutanoyl-CoA => 2-Methylbut-2-enoyl-CoA. (S)-2-Methylbutanoyl-CoA + Acceptor <=> 2-Methylbut-2-enoyl-CoA + Reduced acceptor (R03172, EC 1.3.8.1, 1.3.8.5, 1.3.8.7). Catalysed by butyryl-CoA dehydrogenase: Arc42 (105263271); acyl-CoA dehydrogenase: Mcad; short-chain 2-methylacyl-CoA dehydrogenase: 105271986.
* 2-Methylbut-2-enoyl-CoA => (2S,3S)-3-Hydroxy-2-methylbutanoyl-CoA. (2S,3S)-3-Hydroxy-2-methylbutanoyl-CoA <=> 2-Methylbut-2-enoyl-CoA + H2O (R04204, EC 4.2.1.17). Catalysed by enoyl-CoA hydratase: Echs1 (105266465); enoyl-CoA hydratase / long-chain 3-hydroxyacyl-CoA dehydrogenase: Mtpalpha (105270145).
* (2S,3S)-3-Hydroxy-2-methylbutanoyl-CoA <=> 2-Methylacetoacetyl-CoA. (2S,3S)-3-Hydroxy-2-methylbutanoyl-CoA + NAD+ <=> 2-Methylacetoacetyl-CoA + NADH + H+ (R04203, EC 1.1.1.178, 1.1.1.35). Catalysed by 3-hydroxyacyl-CoA dehydrogenase / 3-hydroxy-2-methylbutyryl-CoA dehydrogenase: scu (105264291).
* 2-Methylacetoacetyl-CoA => Propanoyl-CoA + Acetyl-CoA. Propanoyl-CoA + Acetyl-CoA <=> CoA + 2-Methylacetoacetyl-CoA (R00927, EC 2.3.1.16). Catalysed by acetyl-CoA acyltransferase 2: yip2 (105271792); acetyl-CoA acyltransferase: Mtpbeta (105269325).
* Acetyl-CoA <=> Acetoacetyl-CoA. 2 Acetyl-CoA <=> CoA + Acetoacetyl-CoA (R00238, EC 2.3.1.16, 2.3.1.9). Catalysed by acetyl-CoA C-acetyltransferase: Acat2 (105273577), Acat1 (105273686); acetyl-CoA acyltransferase 2: yip2; acetyl-CoA acyltransferase: Mtpbeta.
* Acetyl-CoA + Acetoacetyl-CoA => (S)-3-Hydroxy-3-methylglutaryl-CoA. (S)-3-Hydroxy-3-methylglutaryl-CoA + CoA <=> Acetyl-CoA + H2O + Acetoacetyl-CoA (R01978, EC 2.3.3.10). Catalysed by hydroxymethylglutaryl-CoA synthase: Hmgs (105270503).
* [Dihydrolipoyllysine-residue (2-methylpropanoyl)transferase] S-(2-methylpropanoyl)dihydrolipoyllysine => 2-Methylpropanoyl-CoA + Enzyme N6-(dihydrolipoyl)lysine. 2-Methylpropanoyl-CoA + Enzyme N6-(dihydrolipoyl)lysine <=> CoA + [Dihydrolipoyllysine-residue (2-methylpropanoyl)transferase] S-(2-methylpropanoyl)dihydrolipoyllysine (R02662, EC 2.3.1.168). Catalysed by 2-oxoisovalerate dehydrogenase E2 component (dihydrolipoyl transacylase): Dbct.
* 2-Methylpropanoyl-CoA => 2-Methylprop-2-enoyl-CoA. 2-Methylpropanoyl-CoA + Acceptor <=> 2-Methylprop-2-enoyl-CoA + Reduced acceptor (R02661, EC 1.3.8.1, 1.3.8.5, 1.3.8.7). Catalysed by butyryl-CoA dehydrogenase: Arc42; acyl-CoA dehydrogenase: Mcad; short-chain 2-methylacyl-CoA dehydrogenase: 105271986.
* 2-Methylprop-2-enoyl-CoA => (S)-3-Hydroxyisobutyryl-CoA. 2-Methylprop-2-enoyl-CoA + H2O <=> (S)-3-Hydroxyisobutyryl-CoA (R04224, EC 4.2.1.17). Catalysed by enoyl-CoA hydratase: Echs1; enoyl-CoA hydratase / long-chain 3-hydroxyacyl-CoA dehydrogenase: Mtpalpha.
* (S)-3-Hydroxyisobutyryl-CoA => (S)-3-Hydroxyisobutyrate. (S)-3-Hydroxyisobutyryl-CoA + H2O <=> CoA + (S)-3-Hydroxyisobutyrate (R05064, EC 3.1.2.4). Catalysed by 3-hydroxyisobutyryl-CoA hydrolase: Hibch (105265889).
* (S)-3-Hydroxyisobutyrate <=> (S)-Methylmalonate semialdehyde. (S)-3-Hydroxyisobutyrate + NAD+ <=> (S)-Methylmalonate semialdehyde + NADH + H+ (R05066, EC 1.1.1.31). Catalysed by 3-hydroxyisobutyrate/3-hydroxypropionate dehydrogenase: 105272426.
* (S)-Methylmalonate semialdehyde => Methylmalonate. (S)-Methylmalonate semialdehyde + NAD+ + H2O <=> Methylmalonate + NADH + H+ (R03869, EC 1.2.1.3). Catalysed by aldehyde dehydrogenase (NAD+): 105266406, 105267149, Aldh (105272372); aldehyde dehydrogenase family 7 member A1: Aldh7A1 (105269842).
* Methylmalonate => (R)-Methylmalonyl-CoA. Methylmalonate + CoA + ATP <=> (R)-Methylmalonyl-CoA + AMP + Diphosphate (R03383, EC 6.2.1.-). Catalysed by malonyl-CoA/methylmalonyl-CoA synthetase: Acsf3 (105264336).
* 3-Methylcrotonyl-CoA <=> 3-Hydroxyisovaleryl-CoA. 3-Hydroxyisovaleryl-CoA <=> 3-Methylcrotonyl-CoA + H2O (R04137, EC 4.2.1.17). Catalysed by enoyl-CoA hydratase: Echs1; enoyl-CoA hydratase / long-chain 3-hydroxyacyl-CoA dehydrogenase: Mtpalpha.
* Acetoacetate <=> Acetoacetyl-CoA. Succinyl-CoA + Acetoacetate <=> Succinate + Acetoacetyl-CoA (R00410, EC 2.8.3.5). Catalysed by 3-oxoacid CoA-transferase: SCOT (105267397).
* L-Valine <=> 3-Methyl-2-oxobutanoic acid. L-Valine + 2-Oxoglutarate <=> 3-Methyl-2-oxobutanoic acid + L-Glutamate (R01214, EC 2.6.1.42). Catalysed by branched-chain amino acid aminotransferase: Bcat.
* (R)-3-Amino-2-methylpropanoate <=> 2-Methyl-3-oxopropanoate. (R)-3-Amino-2-methylpropanoate + Pyruvate <=> 2-Methyl-3-oxopropanoate + L-Alanine (R02050, EC 2.6.1.40). Catalysed by alanine-glyoxylate transaminase / (R)-3-amino-2-methylpropionate-pyruvate transaminase: 105273947.
* 2-Methyl-3-oxopropanoate => Propanoyl-CoA. 2-Methyl-3-oxopropanoate + CoA + NAD+ <=> Propanoyl-CoA + CO2 + NADH + H+ (R00922, EC 1.2.1.27). Catalysed by malonate-semialdehyde dehydrogenase (acetylating) / methylmalonate-semialdehyde dehydrogenase: 105272415.
* L-Isoleucine <=> (S)-3-Methyl-2-oxopentanoic acid. L-Isoleucine + 2-Oxoglutarate <=> (S)-3-Methyl-2-oxopentanoic acid + L-Glutamate (R02199, EC 2.6.1.42). Catalysed by branched-chain amino acid aminotransferase: Bcat.
* L-3-Aminoisobutanoate <=> (S)-Methylmalonate semialdehyde. L-3-Aminoisobutanoate + 2-Oxoglutarate <=> (S)-Methylmalonate semialdehyde + L-Glutamate (R04188, EC 2.6.1.22). Catalysed by 4-aminobutyrate aminotransferase / (S)-3-amino-2-methylpropionate transaminase: Gabat (105269989).

## Compounds on the reference map, across all species
Acetyl-CoA; Thiamin diphosphate; Succinyl-CoA; Propanoyl-CoA; L-Leucine; 3-Methyl-2-oxobutanoic acid; Acetoacetate; L-Valine; 4-Methyl-2-oxopentanoate; Acetoacetyl-CoA; 2-Methyl-3-oxopropanoate; (S)-3-Hydroxy-3-methylglutaryl-CoA; L-Isoleucine; 2-Methylpropanoyl-CoA; (S)-3-Methyl-2-oxopentanoic acid; (S)-Methylmalonyl-CoA; (R)-3-Amino-2-methylpropanoate; (R)-Methylmalonyl-CoA; Methylmalonate; 3-Methylbutanoyl-CoA; 3-Methylcrotonyl-CoA; 3-Methylglutaconyl-CoA; L-3-Aminoisobutanoate; 2-Methylacetoacetyl-CoA; 2-Methylbut-2-enoyl-CoA; 2-Methylprop-2-enoyl-CoA; (2S,3S)-3-Hydroxy-2-methylbutanoyl-CoA; Branched chain fatty acid; 3-Hydroxyisovaleryl-CoA; (S)-3-Hydroxyisobutyryl-CoA; (S)-3-Hydroxyisobutyrate; (S)-Methylmalonate semialdehyde; Enzyme N6-(lipoyl)lysine; Enzyme N6-(dihydrolipoyl)lysine; 3-Methyl-1-hydroxybutyl-ThPP; [Dihydrolipoyllysine-residue (2-methylpropanoyl)transferase] S-(3-methylbutanoyl)dihydrolipoyllysine; 2-Methyl-1-hydroxypropyl-ThPP; [Dihydrolipoyllysine-residue (2-methylpropanoyl)transferase] S-(2-methylpropanoyl)dihydrolipoyllysine; 2-Methyl-1-hydroxybutyl-ThPP; [Dihydrolipoyllysine-residue (2-methylpropanoyl)transferase] S-(2-methylbutanoyl)dihydrolipoyllysine; (S)-2-Methylbutanoyl-CoA; 3-Hydroxyisovalerate

## Modules complete in this genome
* Leucine degradation, leucine => acetoacetate + acetyl-CoA (M00036)

## Related pathways
* Citrate cycle (TCA cycle); Pyrimidine metabolism; Valine, leucine and isoleucine biosynthesis; Propanoate metabolism; Terpenoid backbone biosynthesis
